Pathway: ABC transporters - Corynebacterium endometrii
KEGG pathway cee02010
Organism: Corynebacterium endometrii (Prokaryotes > Bacteria > Actinomycetota > Corynebacterium)
The steps and any description are KEGG's general ones. This genome's genes are matched to them by orthology.
Class: Environmental Information Processing > Membrane transport

The ATP-binding cassette (ABC) transporters form one of the largest known protein families, and are widespread in bacteria, archaea, and eukaryotes. They couple ATP hydrolysis to active transport of a wide variety of substrates such as ions, sugars, lipids, sterols, peptides, proteins, and drugs. The structure of a prokaryotic ABC transporter usually consists of three components; typically two integral membrane proteins each having six transmembrane segments, two peripheral proteins that bind and hydrolyze ATP, and a periplasmic (or lipoprotein) substrate-binding protein. Many of the genes for the three components form operons as in fact observed in many bacterial and archaeal genomes. On the other hand, in a typical eukaryotic ABC transporter, the membrane spanning protein and the ATP-binding protein are fused, forming a multi-domain protein with the membrane-spanning domain (MSD) and the nucleotide-binding domain (NBD).

Interactions and regulation (reference wiring, genes placed by orthology):
* Key: -> activation, -| inhibition, => induced expression, =| repressed expression, --- binding, -+- dissociation, ..> indirect effect, -/- lost interaction, ... state change.
* Orthophosphate is linked to the complex of pstB3 + pstA + pstC + pstS3 (relation type not given)
* Lipopolysaccharide is linked to the complex of tagH + CENDO_00780 [wzm] (relation type not given)
* Hemine is linked to the complex of ytrE + CENDO_10960 [hrtB] (relation type not given)
* Fe3+ is linked to the complex of potA + phnV + fbpA2 (relation type not given)
* Molybdate is linked to the complex of cysW + modA (relation type not given)
* L-Glutamate is linked to the complex of glnQ2 + glnP + glnM + glnH2 (relation type not given)
* Maltose/Maltodextrin is linked to sugC1/sugC2 (relation type not given)
* Galactose oligosaccharide/Cyclomaltodextrin/Maltodextrin is linked to sugC1/sugC2 (relation type not given)
* Melibiose/Raffinose/Isomaltotriose is linked to sugC1/sugC2 (relation type not given)
* Mannitol/D-Sorbitol is linked to sugC1/sugC2 (relation type not given)
* D-Methionine is linked to the complex of metN2 + metI + metQ1/metQ2/nlpA (relation type not given)
* Sucrose/Maltose/alpha,alpha-Trehalose is linked to sugC1/sugC2 (relation type not given)
* Oligopeptide is linked to the complex of gsiA1 + oppC1 + dppB1 + oppA (relation type not given)
* alpha,alpha-Trehalose/Maltose is linked to the complex of sugB + sugA + lpqY (relation type not given)
* Glutathione is linked to the complex of oppD1 + oppC2 + oppB + CENDO_01880 [gsiB] (relation type not given)
* Cellobiose is linked to sugC1/sugC2 (relation type not given)
* alpha-1,5-L-Arabinobiose/alpha-1,5-L-Arabinotriose/alpha-1,5-L-Arabinotetraose is linked to sugC1/sugC2 (relation type not given)
* Chitobiose is linked to sugC1/sugC2 (relation type not given)
* Coelichelin/Fe-enterobactin is linked to the complex of yfiY + fepD + yusV + feuC2 (relation type not given)
* D-Glucose/D-Mannose is linked to sugC1/sugC2 (relation type not given)
* Biotin is linked to the complex of ecfT + bioM + bioY (relation type not given)
* Biotin is linked to the complex of ykoC + bioY (relation type not given)

Genes:
* modA (CENDO_03355): Molybdate-binding periplasmic protein precursor [K02020]
* cysW (CENDO_03360): Sulfate transport system permease protein CysW [K02018]
* fbpA2 (CENDO_04960): Iron-utilization periplasmic protein precursor [K02012]
* phnV (CENDO_04955): Putative 2-aminoethylphosphonate transport system permease protein PhnV [K02011]
* potA (CENDO_04950): Spermidine/putrescine import ATP-binding protein PotA [K02010; EC 7.2.2.7]
* sugC1 (CENDO_02655): Trehalose import ATP-binding protein SugC [K10112; EC 7.5.2.-]
* sugC2 (CENDO_09385): Trehalose import ATP-binding protein SugC [K10112; EC 7.5.2.-]
* lpqY (CENDO_02650): Trehalose-binding lipoprotein LpqY precursor [K10236]
* sugA (CENDO_02645): Trehalose transport system permease protein SugA [K10237]
* sugB (CENDO_02640): Trehalose transport system permease protein SugB [K10238]
* pstS3 (CENDO_09460): Phosphate-binding protein PstS 3 precursor [K02040]
* pstC (CENDO_09455): Phosphate transport system permease protein PstC [K02037]
* pstA (CENDO_09450): Phosphate transport system permease protein PstA [K02038]
* pstB3 (CENDO_09445): Phosphate import ATP-binding protein PstB 3 [K02036; EC 7.3.2.1]
* glnH2 (CENDO_06815): ABC transporter glutamine-binding protein GlnH precursor [K10005]
* glnM (CENDO_06820): putative glutamine ABC transporter permease protein GlnM [K10006]
* glnP (CENDO_06825): putative glutamine ABC transporter permease protein GlnP [K10007]
* glnQ2 (CENDO_06810): Glutamine transport ATP-binding protein GlnQ [K10008; EC 7.4.2.1]
* metQ1 (CENDO_00470): Methionine-binding lipoprotein MetQ precursor [K02073]
* metQ2 (CENDO_02355): D-methionine-binding lipoprotein MetQ precursor [K02073]
* nlpA (CENDO_02360): Lipoprotein 28 precursor [K02073]
* metI (CENDO_02345): D-methionine transport system permease protein MetI [K02072]
* metN2 (CENDO_02350): Methionine import ATP-binding protein MetN 2 [K02071]
* oppA (CENDO_01165): Oligopeptide-binding protein OppA precursor [K15580]
* dppB1 (CENDO_01160): Dipeptide transport system permease protein DppB [K15581]
* oppC1 (CENDO_01155): Oligopeptide transport system permease protein OppC [K15582]
* gsiA1 (CENDO_01150): Glutathione import ATP-binding protein GsiA [K10823, K15583]
* CENDO_01880: putative monoacyl phosphatidylinositol tetramannoside-binding protein LpqW precursor [K13889]
* oppB (CENDO_01895): Oligopeptide transport system permease protein OppB [K13890]
* oppC2 (CENDO_01890): Oligopeptide transport system permease protein OppC [K13891]
* oppD1 (CENDO_01885): Oligopeptide transport ATP-binding protein OppD [K13892]
* yfiY (CENDO_09265): putative siderophore-binding lipoprotein YfiY precursor [K25286]
* fepD (CENDO_09260): Ferric enterobactin transport system permease protein FepD [K23186]
* feuC2 (CENDO_09255): Iron-uptake system permease protein FeuC [K23187]
* yusV (CENDO_09250): putative siderophore transport system ATP-binding protein YusV [K23188; EC 7.2.2.17, 7.2.2.-]
* bioY (CENDO_06860): Biotin transporter BioY [K03523]
* ecfT (CENDO_06870): Energy-coupling factor transporter transmembrane protein EcfT [K16783]
* bioM (CENDO_06865): Biotin transport ATP-binding protein BioM [K16784; EC 7.6.2.-]
* ykoC (CENDO_01850): Putative HMP/thiamine permease protein YkoC [K16785]
* CENDO_00780: ABC-2 type transporter [K09690]
* tagH (CENDO_00775): Teichoic acids export ATP-binding protein TagH [K09691; EC 7.5.2.14]
* CENDO_10960: FtsX-like permease family protein [K09813]
* ytrE (CENDO_10955): ABC transporter ATP-binding protein YtrE [K09814; EC 7.6.2.-]
* ftsX (CENDO_03135): Cell division protein FtsX [K09811]
* ftsE (CENDO_03130): Cell division ATP-binding protein FtsE [K09812]
* yheH (CENDO_10405): putative multidrug resistance ABC transporter ATP-binding/permease protein YheH [K18887]
* CENDO_10410: putative ABC transporter ATP-binding protein [K18888]
